Protein translocation > chloroplast > inner envelope TIC translocation system > redox regulon complex > component Tic32
Aquilegia oxysepala, MapMan bin assignment (PLAZA 5.0)

Identifier: 23.1.3.5.1
Parent bin: Protein translocation > chloroplast > inner envelope TIC translocation system > redox regulon complex

Genes assigned to this bin (2):
- Aqoxy7G00288
- Aqoxy2G02377
